Organism: Rattus norvegicus (translated from human by orthology)
Evidence: text mining, prediction, high-throughput screens or automatic expansion of pathway diagrams; not curated as such by hand

Text-mined or predicted regulation:
Transcription factors without a cited paper, each regulates transcription of [this gene product]: A0A8I5ZMQ8, Foxa1, Foxp1, Hnf4a, Tfap2c [PAZAR, DoRothEA confidence D]; A6HID6, Arnt, Foxo1, Mafb, Nfic, Nme2, Otx2, Pdx1, Pou4f2, Runx2, Sox11, Tead4, Twist1 [ReMap, DoRothEA confidence D]; Gata2, Gata3 [PAZAR, ReMap, DoRothEA confidence B]; Rad21 [ENCODE-proximal]

Target: Rnf150
Identifier: D3ZV56